Organism: Actinobaculum 313, genome GCF_003073475.1 (Actinomycetota); 8 of 11 orthologous groups of one pathway present.

- Cdd, Cytidine deaminase (COG0295; EC 3.5.4.5): DDD63_RS04495 (WP_108716648.1, 155 aa)
- Upp, Uracil phosphoribosyltransferase (COG0035; EC 2.4.2.9): DDD63_RS00895 (WP_108714792.1, 212 aa)
- PyrR, Uracil phosphoribosyltransferase (COG2065; EC 2.4.2.9): DDD63_RS06015 (WP_108715607.1, 181 aa)
- Udk, Uridine kinase (COG0572; EC 2.7.1.48): DDD63_RS03560 (WP_108715214.1, 203 aa), DDD63_RS05850 (WP_125482447.1, 225 aa)
- DeoA, Thymidine phosphorylase (COG0213; EC 2.4.2.4): DDD63_RS04500 (WP_108715364.1, 431 aa)
- NrdB, Ribonucleotide reductase beta subunit (COG0208; EC 1.17.4.1): DDD63_RS00420 (WP_108714712.1, 325 aa)
- NrdA, Ribonucleotide reductase alpha subunit (COG0209; EC 1.17.4.1): DDD63_RS00340 (WP_240611303.1, 717 aa)
- Tdk, Thymidine kinase (COG1435; EC 2.7.1.21): DDD63_RS06815 (WP_108715739.1, 215 aa)
Not found in this genome: SsnA (COG0402), Udp (COG2820), URH1 (COG1957)

Pathway or system: Pyrimidine salvage.
